A KEGG organism pathway
Organism: Athene cunicularia (burrowing owl) (Eukaryotes > Animals > Birds > Strigiformes)
The steps and any description are KEGG's general ones. This genome's genes are matched to them by orthology.
Only part of this genome's gene assignments is listed here.

[Interactions and regulation (reference wiring, genes placed by orthology)]
- LSP1 indirectly activates HRAS group (HRAS, KRAS, NRAS, MRAS, RRAS2) by phosphorylation.
- HRAS group activates RAF1.
- Calcium cation activates CALM2 group (CALM2, CALM1, CALML4, 113489985 [CALM]).
- CALM2 group activates PPP3CA group (PPP3CA, PPP3CB, PPP3CC, PPP3R1).
- PPP3CA group activates NFATC1/NFATC2/NFATC3 by dephosphorylation.
- NLRP6 activates 113487354 [CASP1].
- NFATC1/NFATC2/NFATC3 induces expression of IL10 and PTGS2.
- D-Mannose activates 113490923 [CLEC4L_M].
- 113490923 [CLEC4L_M] binds LSP1.
- LSP1 binds ARHGEF12.
- LSP1 indirectly activates SRC.
- ARHGEF12 activates HRAS group and RHOA/RHOC.
- RHOA/RHOC indirectly activates PAK1.
- PAK1 activates RAF1 by phosphorylation.
- RAF1 binds KSR1 and PLK3.
- SRC activates RAF1 by phosphorylation.
- CBLB inhibits SYK by ubiquitination.
- SYK activates PLCG2.
- SYK binds PTPN11/113487880 [PTPN11].
- SYK indirectly activates MAP3K14 by phosphorylation.
- PLCG2 activates D-myo-Inositol 1,4,5-trisphosphate and Diacylglycerol.
- D-myo-Inositol 1,4,5-trisphosphate activates ITPR1/ITPR2/ITPR3.
- MAP3K14 activates CHUK by phosphorylation.
- CHUK activates NFKB2 by phosphorylation.
- SYK activates CARD9.
- CARD9 binds BCL10.
- BCL10 binds MALT1/113484051 [MALT1]/113489430 [MALT1].
- PRKCD activates MAPK1.
- PRKCD activates CARD9 by phosphorylation.
- MAPK1 indirectly activates Hydrogen peroxide/Hydroxyl radical.
- Hydrogen peroxide/Hydroxyl radical activates NLRP6.
- The complex of CARD9 + BCL10 + MALT1/113484051 [MALT1]/113489430 [MALT1] activates CHUK/IKBKB, MAPK12 group (MAPK12, MAPK11, 113488967 [P38], 113488974 [P38]), MAPK10/MAPK8/MAPK9 and MAPK1.
- MAPK1 activates JUN by phosphorylation.
- MAPK10/MAPK8/MAPK9 activates JUN by phosphorylation.
- MAPK12 group activates JUN by phosphorylation.
- CHUK/IKBKB phosphorylates NFKBIA.
- NFKBIA dissociates from NFKB1.
- The complex of CARD9 + BCL10 + MALT1/113484051 [MALT1]/113489430 [MALT1] activates 113482526 [CASP8]/113482527 [CASP8], CHUK/IKBKB, MAPK12 group, MAPK10/MAPK8/MAPK9 and MAPK1.
- CHUK/IKBKB phosphorylates NFKBIA.
- NFKBIA dissociates from NFKB1.
- JUN induces expression of IL12A/IL12B.
- NFKB1 induces expression of 113488139 [IL1B], IL6, IL12A/IL12B and IL10.
- L-Fucose activates 113490923 [CLEC4L_M].
- LSP1 binds IKBKE and CYLD/113477361 [CYLD].
- IKBKE activates STAT1 by phosphorylation.
- IKBKE inhibits CYLD/113477361 [CYLD] by phosphorylation.
- MAPKAPK2 activates LSP1 by phosphorylation.
- NFKB1 induces expression of IL6, IL10 and IL12A/IL12B.
- NFKB1 induces expression of IL6 and 113488139 [IL1B].
- The complex of CARD9 + BCL10 + MALT1/113484051 [MALT1]/113489430 [MALT1] activates CHUK/IKBKB.
- The complex of CARD9 + BCL10 + MALT1/113484051 [MALT1]/113489430 [MALT1] indirectly activates PIK3CA group (PIK3CA, PIK3CB, PIK3CD, PIK3R2, PIK3R1, 113483193 [PIK3R1_2_3]).
- PIK3CA group indirectly activates AKT3/AKT1/AKT2.
- AKT3/AKT1/AKT2 activates MDM2 by phosphorylation.
- CHUK/IKBKB phosphorylates NFKBIA.
- NFKBIA dissociates from NFKB1.
- MDM2 binds IRF1.
- NFKB1 induces expression of IL10.
- NFKB1 represses expression of IL6 and IL12A/IL12B.
- The complex of MDM2 + IRF1 represses expression of IL12A/IL12B.
- The complex of CARD9 + BCL10 + MALT1/113484051 [MALT1]/113489430 [MALT1] activates CHUK/IKBKB.
- NFKB1 induces expression of IL6, IL12A/IL12B and 113488139 [IL1B].

[Genes]
- PIK3CA (113483286): phosphatidylinositol 4,5-bisphosphate 3-kinase catalytic subunit alpha isoform [K00922; EC 2.7.1.153]
- PIK3CB (113483483): phosphatidylinositol 4,5-bisphosphate 3-kinase catalytic subunit beta isoform [K00922; EC 2.7.1.153]
- PIK3CD (113487938): phosphatidylinositol 4,5-bisphosphate 3-kinase catalytic subunit delta isoform isoform X1 [K00922; EC 2.7.1.153]
- 113487354: caspase-1-like [K01370; EC 3.4.22.36]
- CALM2 (113478482): calmodulin-2 [K02183]
- CALM1 (113480730): calmodulin-1 [K02183]
- CALML4 (113483879): calmodulin-like protein 4 [K02183]
- 113489985: calmodulin, striated muscle [K02183]
- NFKB1 (113479867): nuclear factor NF-kappa-B p105 subunit isoform X1 [K02580]
- 113483193: phosphatidylinositol 3-kinase regulatory subunit gamma isoform X1 [K02649]
- PIK3R2 (113489298): phosphatidylinositol 3-kinase regulatory subunit beta [K02649]
- PIK3R1 (113489600): phosphatidylinositol 3-kinase regulatory subunit alpha isoform X1 [K02649]
- HRAS (113481169): GTPase HRas [K02833]
- PPP3CA (113479547): serine/threonine-protein phosphatase 2B catalytic subunit alpha isoform [K04348; EC 3.1.3.16]
- PPP3CB (113481752): serine/threonine-protein phosphatase 2B catalytic subunit beta isoform isoform X1 [K04348; EC 3.1.3.16]
- PPP3CC (113490863): serine/threonine-protein phosphatase 2B catalytic subunit gamma isoform isoform X1 [K04348; EC 3.1.3.16]
- RAF1 (113484728): RAF proto-oncogene serine/threonine-protein kinase isoform X1 [K04366; EC 2.7.11.1]
- MAPK1 (113486052): mitogen-activated protein kinase 1 [K04371; EC 2.7.11.24]
- 113482526: caspase-8-like [K04398; EC 3.4.22.61]
- 113482527: caspase-8-like [K04398; EC 3.4.22.61]
- PAK1 (113482214): serine/threonine-protein kinase PAK 1 [K04409; EC 2.7.11.1]
- MAPK10 (113479790): mitogen-activated protein kinase 10 isoform X1 [K04440; EC 2.7.11.24]
- MAPK8 (113481395): mitogen-activated protein kinase 8 isoform X1 [K04440; EC 2.7.11.24]
- MAPK9 (113485089): mitogen-activated protein kinase 9 isoform X1 [K04440; EC 2.7.11.24]
- 113488967: mitogen-activated protein kinase 14 isoform X1 [K04441; EC 2.7.11.24]
- 113488974: mitogen-activated protein kinase 13-like [K04441; EC 2.7.11.24]
- MAPK12 (113491236): mitogen-activated protein kinase 12 [K04441; EC 2.7.11.24]
- MAPK11 (113491286): mitogen-activated protein kinase 11 [K04441; EC 2.7.11.24]
- MAPKAPK2 (113488889): MAP kinase-activated protein kinase 2 isoform X1 [K04443; EC 2.7.11.1]
- NFATC1 (113477100): nuclear factor of activated T-cells, cytoplasmic 1 isoform X1 [K04446]
- JUN (113482645): transcription factor AP-1 [K04448]
- AKT3 (113477826): RAC-gamma serine/threonine-protein kinase isoform X1 [K04456; EC 2.7.11.1]
- AKT1 (113480539): RAC-alpha serine/threonine-protein kinase [K04456; EC 2.7.11.1]
- AKT2 (113490822): RAC-beta serine/threonine-protein kinase [K04456; EC 2.7.11.1]
- MAP3K14 (113489146): mitogen-activated protein kinase kinase kinase 14 [K04466; EC 2.7.11.25]
- CHUK (113481883): inhibitor of nuclear factor kappa-B kinase subunit alpha [K04467; EC 2.7.11.10]
- NFKB2 (113481738): nuclear factor NF-kappa-B p100 subunit [K04469]
- RHOA (113485019): transforming protein RhoA [K04513]
- RHOC (113488804): rho-related GTP-binding protein RhoC [K04513]
- 113488139: interleukin-1 beta-like [K04519]
- NFKBIA (113480478): NF-kappa-B inhibitor alpha [K04734]
- ITPR1 (113484753): inositol 1,4,5-trisphosphate receptor type 1 isoform X1 [K04958]
- ITPR2 (113489114): inositol 1,4,5-trisphosphate receptor type 2 [K04959]
- ITPR3 (113488982): inositol 1,4,5-trisphosphate receptor type 3 isoform X1 [K04960]
- IL6 (113476314): interleukin-6 [K05405]
- IL12A (113483415): interleukin-12 subunit alpha [K05406]
- IL12B (113485246): interleukin-12 subunit beta [K05425]
- IL10 (113488871): interleukin-10 [K05443]
- SRC (113487500): proto-oncogene tyrosine-protein kinase Src isoform X1 [K05704; EC 2.7.10.2]
- SYK (113490089): tyrosine-protein kinase SYK [K05855; EC 2.7.10.2]
- PLCG2 (113484485): 1-phosphatidylinositol 4,5-bisphosphate phosphodiesterase gamma-2 [K05859; EC 3.1.4.11]
- PRKCD (113484720): protein kinase C delta type isoform X1 [K06068; EC 2.7.11.13]
- PPP3R1 (113478143): calcineurin subunit B type 1 isoform X1 [K06268]
- 113490923: hepatic lectin-like [K06563]
- MDM2 (113490049): E3 ubiquitin-protein ligase Mdm2 isoform X1 [K06643; EC 2.3.2.27]
- IKBKB (113488090): inhibitor of nuclear factor kappa-B kinase subunit beta [K07209; EC 2.7.11.10]
- IKBKE (113488792): inhibitor of nuclear factor kappa-B kinase subunit epsilon [K07211; EC 2.7.11.10]
- PTPN11 (113485966): tyrosine-protein phosphatase non-receptor type 11 [K07293; EC 3.1.3.48]
- 113487880: tyrosine-protein phosphatase non-receptor type 11 [K07293; EC 3.1.3.48]
- BCL10 (113483132): B-cell CLL/lymphoma 10 [K07368]
- 113484051: mucosa-associated lymphoid tissue lymphoma translocation protein 1-like isoform X1 [K07369; EC 3.4.22.-]
- 113489430: mucosa-associated lymphoid tissue lymphoma translocation protein 1-like [K07369; EC 3.4.22.-]
- MALT1 (113489841): mucosa-associated lymphoid tissue lymphoma translocation protein 1 [K07369; EC 3.4.22.-]
- ARHGEF12 (113488517): rho guanine nucleotide exchange factor 12 isoform X1 [K07532]
- KRAS (113491163): GTPase KRas isoform X1 [K07827]
- NRAS (113488912): GTPase NRas [K07828]
- RRAS2 (113481185): ras-related protein R-Ras2 [K07830]
- MRAS (113482327): ras-related protein M-Ras [K07831]
- 113477361: ubiquitin carboxyl-terminal hydrolase CYLD-like isoform X1 [K08601; EC 3.4.19.12]
- CYLD (113484320): ubiquitin carboxyl-terminal hydrolase CYLD isoform X1 [K08601; EC 3.4.19.12]
- PLK3 (113483064): serine/threonine-protein kinase PLK3 isoform X1 [K08862; EC 2.7.11.21]
- IRF1 (113485308): interferon regulatory factor 1 [K09444]
- STAT1 (113482458): signal transducer and activator of transcription 1 [K11220]
- PTGS2 (113483094): prostaglandin-endoperoxide synthase 2 [K11987; EC 1.14.99.1]
- CARD9 (113486525): caspase recruitment domain-containing protein 9 [K12794]
- NLRP6 (113480957): LOW QUALITY PROTEIN: NACHT, LRR and PYD domains-containing protein 6 [K12800]
- LSP1 (113481172): lymphocyte-specific protein 1 [K14957]
- KSR1 (113487264): kinase suppressor of Ras 1 isoform X1 [K14958]
- NFATC2 (113487551): nuclear factor of activated T-cells, cytoplasmic 2 [K17332]
- NFATC3 (113484543): nuclear factor of activated T-cells, cytoplasmic 3 [K17333]
- CBLB (113482374): E3 ubiquitin-protein ligase CBL-B isoform X1 [K22517; EC 2.3.2.27]

This pathway is C-type lectin receptor signaling pathway - Athene cunicularia (burrowing owl).
KEGG pathway acun04625
Class: Organismal Systems > Immune system
